Inositol phosphate metabolism - Kwoniella bestiolae
KEGG pathway kbi00562
Organism: Kwoniella bestiolae (Eukaryotes > Fungi > Basidiomycetes > Tremellomycetes)
Projected from a reference pathway through KEGG orthologs, so not all of it need apply to this organism.
Class: Metabolism > Carbohydrate metabolism

Inositol phosphate metabolism, PI=> PIP2 => Ins(1,4,5)P3 => Ins(1,3,4,5)P4 (module M00130, partly present)
Step 1: 1-Phosphatidyl-D-myo-inositol => 1-Phosphatidyl-1D-myo-inositol 4-phosphate. ATP + 1-Phosphatidyl-D-myo-inositol <=> ADP + 1-Phosphatidyl-1D-myo-inositol 4-phosphate (R03361, EC 2.7.1.67). Catalysed by phosphatidylinositol 4-kinase A: I302_108238 (30211795); phosphatidylinositol 4-kinase B: I302_107334 (30211329).
Step 2: 1-Phosphatidyl-1D-myo-inositol 4-phosphate => 1-Phosphatidyl-D-myo-inositol 4,5-bisphosphate. ATP + 1-Phosphatidyl-1D-myo-inositol 4-phosphate <=> ADP + 1-Phosphatidyl-D-myo-inositol 4,5-bisphosphate (R03469, EC 2.7.1.68). Catalysed by 1-phosphatidylinositol-4-phosphate 5-kinase: I302_103378 (30206478).
Step 3: 1-Phosphatidyl-D-myo-inositol 4,5-bisphosphate => D-myo-Inositol 1,4,5-trisphosphate. 1-Phosphatidyl-D-myo-inositol 4,5-bisphosphate + H2O <=> D-myo-Inositol 1,4,5-trisphosphate + 1,2-Diacyl-sn-glycerol (R03435, EC 3.1.4.11). Catalysed by phosphatidylinositol phospholipase C, delta: I302_104254 (30207361).
Step 4: D-myo-Inositol 1,4,5-trisphosphate => 1D-myo-Inositol 1,3,4,5-tetrakisphosphate. Reaction R03433. No gene is listed for this step.

Further reactions
* 1D-myo-Inositol 3-phosphate => myo-Inositol. 1D-myo-Inositol 3-phosphate + H2O <=> myo-Inositol + Orthophosphate (R01187, EC 3.1.3.25). Catalysed by myo-inositol-1(or 4)-monophosphatase: I302_102768 (30205860), I302_108999 (30212539).
* 1D-myo-Inositol 1,3,4,6-tetrakisphosphate => 1D-myo-Inositol 1,3,4,5,6-pentakisphosphate. ATP + 1D-myo-Inositol 1,3,4,6-tetrakisphosphate <=> ADP + 1D-myo-Inositol 1,3,4,5,6-pentakisphosphate (R03478, EC 2.7.1.140). Catalysed by inositol-polyphosphate multikinase: I302_101127 (30208902).
* 1-Phosphatidyl-D-myo-inositol => Inositol 1-phosphate. 1-Phosphatidyl-D-myo-inositol + H2O <=> Inositol 1-phosphate + 1,2-Diacyl-sn-glycerol (R03332, EC 3.1.4.11, 4.6.1.13). Catalysed by 1-phosphatidylinositol phosphodiesterase: I302_104077 (30207181), I302_101132 (30208907); phosphatidylinositol phospholipase C, delta: I302_104254.
* Inositol 1-phosphate => myo-Inositol. Inositol 1-phosphate + H2O <=> myo-Inositol + Orthophosphate (R01185, EC 3.1.3.25). Catalysed by myo-inositol-1(or 4)-monophosphatase: I302_102768, I302_108999.
* myo-Inositol <=> 2,4,6/3,5-Pentahydroxycyclohexanone. myo-Inositol + NAD+ <=> 2,4,6/3,5-Pentahydroxycyclohexanone + NADH + H+ (R01183, EC 1.1.1.18). Catalysed by myo-inositol 2-dehydrogenase / D-chiro-inositol 1-dehydrogenase: I302_103116 (30206215), I302_108563 (30211463), I302_107942 (30212093), I302_105274 (30212961).
* 3-Oxopropanoate => Acetyl-CoA. 3-Oxopropanoate + CoA + NAD+ <=> Acetyl-CoA + CO2 + NADH + H+ (R00705, EC 1.2.1.18, 1.2.1.27). Catalysed by malonate-semialdehyde dehydrogenase (acetylating) / methylmalonate-semialdehyde dehydrogenase: I302_108295 (30211736).
* 3-Oxopropanoate => Acetyl-CoA. 3-Oxopropanoate + CoA + NADP+ <=> Acetyl-CoA + CO2 + NADPH + H+ (R00706, EC 1.2.1.18). Catalysed by malonate-semialdehyde dehydrogenase (acetylating) / methylmalonate-semialdehyde dehydrogenase: I302_108295.
* Glycerone phosphate => D-Glyceraldehyde 3-phosphate. D-Glyceraldehyde 3-phosphate <=> Glycerone phosphate (R01015, EC 5.3.1.1). Catalysed by triosephosphate isomerase (TIM): I302_107847 (30210812).
* myo-Inositol => D-Glucuronate. myo-Inositol + Oxygen <=> D-Glucuronate + H2O (R01184, EC 1.13.99.1). Catalysed by inositol oxygenase: I302_101072 (30208847), I302_105275 (30212962).
* myo-Inositol => 1-Phosphatidyl-D-myo-inositol. CDP-diacylglycerol + myo-Inositol <=> CMP + 1-Phosphatidyl-D-myo-inositol (R01802, EC 2.7.8.11). Catalysed by CDP-diacylglycerol--inositol 3-phosphatidyltransferase: I302_104051 (30207155).
* 1-Phosphatidyl-D-myo-inositol => 1-Phosphatidyl-1D-myo-inositol 3-phosphate. ATP + 1-Phosphatidyl-D-myo-inositol <=> ADP + 1-Phosphatidyl-1D-myo-inositol 3-phosphate (R03362, EC 2.7.1.137). Catalysed by phosphatidylinositol 3-kinase: I302_105107 (30212793).
* 1-Phosphatidyl-1D-myo-inositol 3-phosphate => 1-Phosphatidyl-D-myo-inositol. 1-Phosphatidyl-1D-myo-inositol 3-phosphate + H2O <=> 1-Phosphatidyl-D-myo-inositol + Orthophosphate (R03363, EC 3.1.3.67). Catalysed by phosphatidylinositol-3,4,5-trisphosphate 3-phosphatase and dual-specificity protein phosphatase PTEN: I302_100174 (30207948).
* Phosphatidylinositol-3,4,5-trisphosphate => 1-Phosphatidyl-D-myo-inositol 4,5-bisphosphate. Phosphatidylinositol-3,4,5-trisphosphate + H2O <=> 1-Phosphatidyl-D-myo-inositol 4,5-bisphosphate + Orthophosphate (R04513, EC 3.1.3.67). Catalysed by phosphatidylinositol-3,4,5-trisphosphate 3-phosphatase and dual-specificity protein phosphatase PTEN: I302_100174.
* 1-Phosphatidyl-D-myo-inositol 4,5-bisphosphate => 1-Phosphatidyl-1D-myo-inositol 4-phosphate. 1-Phosphatidyl-D-myo-inositol 4,5-bisphosphate + H2O <=> 1-Phosphatidyl-1D-myo-inositol 4-phosphate + Orthophosphate (R04404, EC 3.1.3.36). Catalysed by inositol polyphosphate 5-phosphatase INPP5B/F: I302_103614 (30206716); synaptojanin: I302_102163 (30205250).
* 1-Phosphatidyl-1D-myo-inositol 3-phosphate => 1-Phosphatidyl-1D-myo-inositol 3,5-bisphosphate. ATP + 1-Phosphatidyl-1D-myo-inositol 3-phosphate <=> ADP + 1-Phosphatidyl-1D-myo-inositol 3,5-bisphosphate (R05802, EC 2.7.1.150). Catalysed by 1-phosphatidylinositol-3-phosphate 5-kinase: I302_104428 (30207532), I302_106678 (30210459).
* 1-Phosphatidyl-1D-myo-inositol 3,5-bisphosphate => 1-Phosphatidyl-1D-myo-inositol 5-phosphate. 1-Phosphatidyl-1D-myo-inositol 3,5-bisphosphate + H2O <=> 1-Phosphatidyl-1D-myo-inositol 5-phosphate + Orthophosphate (R10928, EC 3.1.3.95). Catalysed by myotubularin-related protein 6/7/8: I302_103388 (30206488).
* Phosphatidylinositol-3,4,5-trisphosphate => 1-Phosphatidyl-1D-myo-inositol 3,4-bisphosphate. Phosphatidylinositol-3,4,5-trisphosphate + H2O <=> 1-Phosphatidyl-1D-myo-inositol 3,4-bisphosphate + Orthophosphate (R09827, EC 3.1.3.36). Catalysed by inositol polyphosphate 5-phosphatase INPP5B/F: I302_103614; synaptojanin: I302_102163.
* 1-Phosphatidyl-1D-myo-inositol 3,5-bisphosphate => 1-Phosphatidyl-1D-myo-inositol 3-phosphate. 1-Phosphatidyl-1D-myo-inositol 3,5-bisphosphate + H2O <=> 1-Phosphatidyl-1D-myo-inositol 3-phosphate + Orthophosphate (R12124, EC 3.1.3.-). Catalysed by phosphatidylinositol 3,5-bisphosphate 5-phosphatase: I302_108806 (30212343).
* 1-Phosphatidyl-1D-myo-inositol 4-phosphate => 1-Phosphatidyl-D-myo-inositol. 1-Phosphatidyl-1D-myo-inositol 4-phosphate + H2O <=> 1-Phosphatidyl-D-myo-inositol + Orthophosphate (R11680, EC 3.1.3.-). Catalysed by phosphatidylinositol 4-phosphatase: I302_102616 (30205703); phosphatidylinositol 4-phosphatase: I302_102530 (90824357).
* myo-Inositol 4-phosphate => myo-Inositol. myo-Inositol 4-phosphate + H2O <=> myo-Inositol + Orthophosphate (R01186, EC 3.1.3.25). Catalysed by myo-inositol-1(or 4)-monophosphatase: I302_102768, I302_108999.
* D-myo-Inositol 1,4,5-trisphosphate => 1D-myo-Inositol 1,4,5,6-tetrakisphosphate. ATP + D-myo-Inositol 1,4,5-trisphosphate <=> ADP + 1D-myo-Inositol 1,4,5,6-tetrakisphosphate (R05800, EC 2.7.1.151). Catalysed by inositol-polyphosphate multikinase: I302_101127.
* 1D-myo-Inositol 1,4,5,6-tetrakisphosphate => 1D-myo-Inositol 1,3,4,5,6-pentakisphosphate. ATP + 1D-myo-Inositol 1,4,5,6-tetrakisphosphate <=> ADP + 1D-myo-Inositol 1,3,4,5,6-pentakisphosphate (R05801, EC 2.7.1.151). Catalysed by inositol-polyphosphate multikinase: I302_101127.
* Phytic acid => 1-Diphosinositol pentakisphosphate. ATP + Phytic acid <=> ADP + 1-Diphosinositol pentakisphosphate (R05799, EC 2.7.4.24). Catalysed by inositol-hexakisphosphate/diphosphoinositol-pentakisphosphate 1-kinase: I302_107717 (30210943).
* 1-Diphosinositol pentakisphosphate => 1D-myo-Inositol 1,5-bis(diphosphate) 2,3,4,6-tetrakisphosphate. ATP + 1-Diphosinositol pentakisphosphate <=> ADP + 1D-myo-Inositol 1,5-bis(diphosphate) 2,3,4,6-tetrakisphosphate (R10548, EC 2.7.4.21). Catalysed by inositol-hexakisphosphate 5-kinase: I302_104690 (30213640).
* Phytic acid => 5-PP-InsP5. ATP + Phytic acid <=> ADP + 5-PP-InsP5 (R09087, EC 2.7.4.21). Catalysed by inositol-hexakisphosphate 5-kinase: I302_104690.
* 5-PP-InsP5 => 1D-myo-Inositol 1,5-bis(diphosphate) 2,3,4,6-tetrakisphosphate. ATP + 5-PP-InsP5 <=> ADP + 1D-myo-Inositol 1,5-bis(diphosphate) 2,3,4,6-tetrakisphosphate (R08964, EC 2.7.4.24). Catalysed by inositol-hexakisphosphate/diphosphoinositol-pentakisphosphate 1-kinase: I302_107717.
* D-Glucose 6-phosphate <=> 1D-myo-Inositol 3-phosphate (R07324, EC 5.5.1.4). Catalysed by myo-inositol-1-phosphate synthase: I302_102143 (30205231).
* 1D-chiro-Inositol <=> 1-Keto-D-chiro-inositol. 1D-chiro-Inositol + NAD+ <=> 1-Keto-D-chiro-inositol + NADH + H+ (R09951, EC 1.1.1.369). Catalysed by myo-inositol 2-dehydrogenase / D-chiro-inositol 1-dehydrogenase: I302_103116, I302_108563, I302_107942, I302_105274.
